Organism: Homo sapiens
Evidence: text mining, prediction, high-throughput screens or automatic expansion of pathway diagrams; not curated as such by hand

Text-mined or predicted regulation:
- MITF (Microphthalmia-associated transcription factor) induces transcription of [this gene product] [ExTRI; PMID 10750559, 11425859, 11481336, 11818452, 14962802, 17105730]
- NFATC1 (Nuclear factor of activated T-cells, cytoplasmic 1) induces transcription of [this gene product] [ExTRI; PMID 19801646, 20831919, 21413932, 21913318, 23990468]
- AHR (Aryl hydrocarbon receptor) induces transcription of [this gene product] [ExTRI; PMID 11046109, 12051995]
- CUX1 (Homeobox protein cut-like 1) induces transcription of [this gene product] [ExTRI; PMID 12374738, 18085478]
- CUX1 (Protein CASP) induces transcription of [this gene product] [ExTRI; PMID 12374738, 18085478]
- NFATC2 (Nuclear factor of activated T-cells, cytoplasmic 2) induces transcription of [this gene product] [ExTRI; PMID 15314684, 8530342]
- TFE3 (Transcription factor E3) induces transcription of [this gene product] [ExTRI; PMID 11818452, 14962802]
- THRA (Thyroid hormone receptor alpha) induces transcription of [this gene product] [ExTRI; PMID 12034878, 12218053]
- USF1 (Upstream stimulatory factor 1) induces transcription of [this gene product] [ExTRI; PMID 12663664, 15563837]
- FOSB+JUN complex induces transcription of [this gene product] [ExTRI; PMID 11886848]
- FOSB+JUNB complex induces transcription of [this gene product] [ExTRI; PMID 11886848]
- FOSB+JUND complex induces transcription of [this gene product] [ExTRI; PMID 11886848]
- FOSL1+JUN complex induces transcription of [this gene product] [ExTRI; PMID 11886848]
- FOSL1+JUNB complex induces transcription of [this gene product] [ExTRI; PMID 11886848]
- FOSL1+JUND complex induces transcription of [this gene product] [ExTRI; PMID 11886848]
- FOSL2+JUN complex induces transcription of [this gene product] [ExTRI; PMID 11886848]
- FOSL2+JUNB complex induces transcription of [this gene product] [ExTRI; PMID 11886848]
- FOSL2+JUND complex induces transcription of [this gene product] [ExTRI; PMID 11886848]
- FOS+JUN complex induces transcription of [this gene product] [ExTRI; PMID 11886848]
- FOS+JUNB complex induces transcription of [this gene product] [ExTRI; PMID 11886848]
- FOS+JUND complex induces transcription of [this gene product] [ExTRI; PMID 11886848]
- JDP2 (Jun dimerization protein 2) induces transcription of [this gene product] [ExTRI; PMID 12707301]
- JUN complex induces transcription of [this gene product] [ExTRI; PMID 11886848]
- JUNB complex induces transcription of [this gene product] [ExTRI; PMID 11886848]
- JUNB+JUND complex induces transcription of [this gene product] [ExTRI; PMID 11886848]
- JUND complex induces transcription of [this gene product] [ExTRI; PMID 11886848]
- JUN+JUNB complex induces transcription of [this gene product] [ExTRI; PMID 11886848]
- JUN+JUND complex induces transcription of [this gene product] [ExTRI; PMID 11886848]
- MYC (Myc proto-oncogene protein) induces transcription of [this gene product] [ExTRI; PMID 12211441]
- NFKB2 (Nuclear factor NF-kappa-B p100 subunit) induces transcription of [this gene product] [ARACNe-GTEx, ExTRI, KEGG, DoRothEA confidence D; PMID 12374738]
- PAX6 (Paired box protein Pax-6) induces transcription of [this gene product] [ExTRI; PMID 23990468]
- PRDM1 (PR domain zinc finger protein 1) induces transcription of [this gene product] [ExTRI; PMID 15152264]
- RBPJ (Recombining binding protein suppressor of hairless) induces transcription of [this gene product] [ExTRI; PMID 11886848]
- REL (Proto-oncogene c-Rel) induces transcription of [this gene product] [ExTRI; PMID 17513725]
- SP1 (Transcription factor Sp1) induces transcription of [this gene product] [ExTRI; PMID 11751910]
- TFEC (Transcription factor EC) induces transcription of [this gene product] [ExTRI; PMID 11818452]
- TP53 (Cellular tumor antigen p53) induces transcription of [this gene product] [ExTRI; PMID 7478511]
- USF2 (Upstream stimulatory factor 2) induces transcription of [this gene product] [ExTRI; PMID 12663664]
- Transcription factors without a cited paper, each regulates transcription of [this gene product]: AR, STAT3, STAT5B [RegNetwork, TRED, DoRothEA confidence D]; CEBPA, CTCF, EGR1, FOXA1, FOXP1, PRDM14 [PAZAR, DoRothEA confidence D]; EBF1 [ENCODE-proximal]

Target: CD40
Identifier: P25942
Protein name: Tumor necrosis factor receptor superfamily member 5